# RNA processing > pre-mRNA splicing > spliceosome assembly and disassembly > RNA helicase activities > RNA helicase (Sub2)

Organism: Capsicum annuum
Source: MapMan bin assignment (PLAZA 5.0)

Genes assigned to this bin (2):
- CAN.G287.9
- CAN.G432.2

Identifier: 16.2.7.1.1
Parent bin: RNA processing > pre-mRNA splicing > spliceosome assembly and disassembly > RNA helicase activities
